Organism: Aegilops tauschii
Source: MapMan bin assignment (PLAZA 5.0)

Genes assigned to this bin (1):
- AET5Gv20736600

MapMan bin: RNA processing > organelle machinery > pre-mRNA splicing > mitochondrial RNA splicing > group-II intron splicing > splicing factor (MISF74)
Identifier: 16.11.4.2.1.12
Parent bin: RNA processing > organelle machinery > pre-mRNA splicing > mitochondrial RNA splicing > group-II intron splicing
